A KEGG organism pathway
Organism: Thermococcus barophilus (Prokaryotes > Archaea > Methanobacteriota > Thermococcus)
Genes are placed on KEGG's reference pathway by orthology. The organism may not use every step.
Only part of this genome's gene assignments is listed here.

[Reaction sequence 1]
1. L-Arginine => Agmatine. L-Arginine <=> Agmatine + CO2 (R00566, EC 4.1.1.19). Catalysed by arginine decarboxylase: TERMP_01345.
2. Agmatine => Putrescine. Agmatine + H2O <=> Putrescine + Urea (R01157, EC 3.5.3.11). Catalysed by agmatinase: TERMP_00038, TERMP_00759.
3. New starting compound: S-Adenosyl-L-methionine => S-Adenosylmethioninamine. S-Adenosyl-L-methionine + H+ <=> S-Adenosylmethioninamine + CO2 (R00178, EC 4.1.1.50). Catalysed by S-adenosylmethionine decarboxylase: TERMP_01344, TERMP_01706.
4. S-Adenosylmethioninamine + Putrescine => Spermidine. S-Adenosylmethioninamine + Putrescine <=> 5'-Methylthioadenosine + Spermidine (R01920, EC 2.5.1.16). Catalysed by spermidine synthase: TERMP_01342.

[Further reactions]
(S)-1-Pyrroline-5-carboxylate <=> L-Proline. L-Proline + NADP+ <=> (S)-1-Pyrroline-5-carboxylate + NADPH + H+ (R01251, EC 1.5.1.2). Catalysed by pyrroline-5-carboxylate reductase: TERMP_00412.
(S)-1-Pyrroline-5-carboxylate <=> L-Proline. L-Proline + NAD+ <=> (S)-1-Pyrroline-5-carboxylate + NADH + H+ (R01248, EC 1.5.1.2). Catalysed by pyrroline-5-carboxylate reductase: TERMP_00412.
4-Guanidinobutanamide => 4-Guanidinobutanoate. 4-Guanidinobutanamide + H2O <=> 4-Guanidinobutanoate + Ammonia (R03180, EC 3.5.1.4). Catalysed by amidase: TERMP_00030.
Creatinine <=> Creatine. Creatinine + H2O <=> Creatine (R01884, EC 3.5.2.10). Catalysed by creatinine amidohydrolase: TERMP_01337.
L-1-Pyrroline-3-hydroxy-5-carboxylate => Hydroxyproline. Hydroxyproline + NAD+ <=> L-1-Pyrroline-3-hydroxy-5-carboxylate + NADH + H+ (R03291, EC 1.5.1.2). Catalysed by pyrroline-5-carboxylate reductase: TERMP_00412.
L-1-Pyrroline-3-hydroxy-5-carboxylate => Hydroxyproline. Hydroxyproline + NADP+ <=> L-1-Pyrroline-3-hydroxy-5-carboxylate + NADPH + H+ (R03293, EC 1.5.1.2). Catalysed by pyrroline-5-carboxylate reductase: TERMP_00412.
L-erythro-4-Hydroxyglutamate => (4R)-4-Hydroxy-2-oxoglutarate. L-erythro-4-Hydroxyglutamate + 2-Oxoglutarate <=> (4R)-4-Hydroxy-2-oxoglutarate + L-Glutamate (R05052, EC 2.6.1.1). Catalysed by aspartate aminotransferase: TERMP_00428, TERMP_01282.

This pathway is Arginine and proline metabolism - Thermococcus barophilus.
KEGG pathway tba00330
Class: Metabolism > Amino acid metabolism

[Modules complete in this genome]
Polyamine biosynthesis, arginine => agmatine => putrescine => spermidine (M00133)
